EMBL GEMs Roseomonas aerilata DSM 19363: Riboflavin metabolism
Organism: Roseomonas aerilata DSM 19363
3 reactions and 4 genes.
The model file names no subsystems; reactions are grouped by the subsystem or pathway that their identifiers have in BiGG, VMH, KEGG or MetaCyc, so a group may be only a fragment of its pathway.

1. ACP1 FMN (ACP1_FMN), EC 3.1.3.2
   FMN + H2O → Phosphate + Riboflavin  (cytosol)
   Genes: WP_052402071.1

2. GTP cyclohydrolase II (GTPCII)
   GTP + 3 H2O → Formate + 2 H+ + Diphosphate + 2 5 Diamino 6 hydroxy 4 5 phosphoribosylamino pyrimidine  (cytosol)
   Genes: WP_043831093.1 or WP_084698253.1

3. Diaminohydroxyphosphoribosylaminopyrimidine deaminase (DHPPDA)
   H+ + H2O + 2 5 Diamino 6 hydroxy 4 5 phosphoribosylamino pyrimidine → 5-Amino-6-(5'-phosphoribosylamino)uracil + Ammonium  (cytosol)
   Genes: WP_052401647.1